Trehalose biosynthesis in Amycolatopsis vastitatis

Class: Glycan biosynthesis. Proteins placed by automatic annotation (unreviewed entries).

Other members. Genes: treZ (CF165_35180, A0A229SUH2)
